# C5-Branched dibasic acid metabolism - Enterococcus sp. SB12
KEGG pathway enq00660
Organism: Enterococcus sp. SB12 (Prokaryotes > Bacteria > Bacilli > Enterococcus)
Genes are placed on KEGG's reference pathway by orthology. The organism may not use every step.
Only part of this genome's gene assignments is listed here.
Class: Metabolism > Carbohydrate metabolism

[Reactions]
- Pyruvate => (S)-2-Acetolactate. (S)-2-Acetolactate + CO2 <=> 2 Pyruvate (R00226, EC 2.2.1.6). Catalysed by acetolactate synthase I/II/III large subunit: alsS (RBL01_004450).
- (S)-2-Acetolactate => (R)-Acetoin. (S)-2-Acetolactate <=> (R)-Acetoin + CO2 (R02948, EC 4.1.1.5). Catalysed by acetolactate decarboxylase: budA (RBL01_004455).
